Pathway: Protein export - Candidatus Njordibacter sp. Uisw_002
KEGG pathway njo03060
Organism: Candidatus Njordibacter sp. Uisw_002 (Prokaryotes > Bacteria > other Gammaproteobacteria > Njordibacter)
The steps and any description are KEGG's general ones. This genome's genes are matched to them by orthology.
Only part of this genome's gene assignments is listed here.
Class: Genetic Information Processing > Folding, sorting and degradation

The protein export is the active transport of proteins from the cytoplasm to the exterior of the cell, or to the periplasmic compartment in Gram-negative bacteria. The sec dependent pathway is the general protein export system that transports newly synthesized proteins into or across the cell membrane. The translocation channel is formed from a conserved trimeric membrane protein complex, called the Sec61/SecY complex. The twin-arginine translocation (Tat) pathway is another protein transport system that transports folded proteins in bacteria, archaea, and chloroplasts. Many Tat systems comprise three functionally different membrane proteins, TatA, TatB, and TatC, but TatA and TatE seem to have overlapping functions, with TatA having by far the more important role.

Genes:
  ffs (ABXT42_07055): signal recognition particle 4.5S RNA [K01983]
  secA (ABXT42_03450): (GenBank) preprotein translocase subunit SecA [K03070; EC 7.4.2.8]
  secB (ABXT42_01005): preprotein translocase subunit SecB [K03071]
  secE (ABXT42_10055): preprotein translocase subunit SecE [K03073]
  secF (ABXT42_10190): preprotein translocase subunit SecF [K03074]
  secG (ABXT42_10660): preprotein translocase subunit SecG [K03075]
  secY (ABXT42_09855): preprotein translocase subunit SecY [K03076]
  lepB (ABXT42_10375): (GenBank) signal peptidase I [K03100; EC 3.4.21.89]
  lspA (ABXT42_02020): (GenBank) signal peptidase II [K03101; EC 3.4.23.36]
  ffh (ABXT42_02170): (GenBank) signal recognition particle protein [K03106; EC 3.6.5.4]
  ftsY (ABXT42_01115): fused signal recognition particle receptor [K03110]
  tatA (ABXT42_00205): sec-independent protein translocase protein TatA [K03116]
  tatB (ABXT42_00210): sec-independent protein translocase protein TatB [K03117]
  tatC (ABXT42_00215): sec-independent protein translocase protein TatC [K03118]
  yajC (ABXT42_10200): preprotein translocase subunit YajC [K03210]
  yidC (ABXT42_11720): YidC/Oxa1 family membrane protein insertase [K03217]
